L-threonine biosynthesis in Micromonospora arborensis

Class: Amino-acid biosynthesis. Proteins placed by automatic annotation (unreviewed entries).

Sub-pathway: L-threonine from L-aspartate
Step 1 of 5: aspartate kinase (EC 2.7.2.4). Genes: C7C45_11715 (A0A318NP12)
  L-aspartate + ATP = 4-phospho-L-aspartate + ADP [RHEA:23776]
Step 2 of 5: aspartate-semialdehyde dehydrogenase (EC 1.2.1.11). Genes: asd (C7C45_11720, A0A318NQK1), asd (C7C45_00145, A0A318NWT4)
  L-aspartate 4-semialdehyde + phosphate + NADP(+) = 4-phospho-L-aspartate + NADPH + H(+) [RHEA:24284]
Step 3 of 5: homoserine dehydrogenase (EC 1.1.1.3). Genes: C7C45_00740 (A0A318NQX0)
  L-homoserine + NAD(+) = L-aspartate 4-semialdehyde + NADH + H(+) [RHEA:15757]
  L-homoserine + NADP(+) = L-aspartate 4-semialdehyde + NADPH + H(+) [RHEA:15761]
Step 4 of 5: homoserine kinase (EC 2.7.1.39). Genes: thrB (C7C45_00715, A0A318NVC5)
  L-homoserine + ATP = O-phospho-L-homoserine + ADP + H(+) [RHEA:13985]
Step 5 of 5: threonine synthase (EC 4.2.3.1). Genes: C7C45_00735 (A0A318NR92)
  O-phospho-L-homoserine + H2O = L-threonine + phosphate [RHEA:10840]
